# Biosynthesis of various plant secondary metabolites - Thalassospira xiamenensis
KEGG pathway txi00999
Organism: Thalassospira xiamenensis (Prokaryotes > Bacteria > Alphaproteobacteria > Thalassospira)
Projected from a reference pathway through KEGG orthologs, so not all of it need apply to this organism.
Class: Metabolism > Biosynthesis of other secondary metabolites

Reactions:
  L-Methionine => S-Adenosyl-L-methionine. Orthophosphate + Diphosphate + S-Adenosyl-L-methionine <=> ATP + L-Methionine + H2O (R00177, EC 2.5.1.6). Catalysed by S-adenosylmethionine synthetase: TH3_20420.
  cis-beta-D-Glucosyl-2-hydroxycinnamate => cis-2-Hydroxycinnamate. cis-beta-D-Glucosyl-2-hydroxycinnamate + H2O <=> cis-2-Hydroxycinnamate + D-Glucose (R04998, EC 3.2.1.21). Catalysed by beta-glucosidase: TH3_20330.
  3-Dehydroshikimate => 3,5-Dehydroshikimate. 3-Dehydroshikimate + NADP+ <=> 3,5-Dehydroshikimate + NADPH + H+ (R12885, EC 1.1.1.25). Catalysed by shikimate dehydrogenase: aroE (TH3_20040).
